Nucleotide metabolism > pyrimidines > salvage pathway > uridine/cytidine kinase (UCK)
Avicennia marina, MapMan bin assignment (PLAZA 5.0)

Identifier: 6.2.2.1
Parent bin: Nucleotide metabolism > pyrimidines > salvage pathway

Genes assigned to this bin (5):
MSTRG.7019 MSTRG.3082 MSTRG.14508 MSTRG.15815 MSTRG.24089
